Organism: Formicarius rufipectus. Proteins placed by automatic annotation (unreviewed entries).

Sub-pathway: UMP from uridine
Step 1 of 1: uridine/cytidine kinase (EC 2.7.1.48). Genes: Uckl1_0 (FORRUF_R03596, A0A7L0N715), Uck2 (FORRUF_R13962, A0A7L0NHL8)
  uridine + ATP = UMP + ADP + H(+) [RHEA:16825]
  cytidine + ATP = CMP + ADP + H(+) [RHEA:24674]
Step 1 of 1: uridine/cytidine kinase (EC 2.7.1.48). Genes: Uck1 (FORRUF_R00480, A0A7L0NFF1), Uckl1_1 (FORRUF_R13059, A0A7L0P2L7)
  cytidine + ATP = CMP + ADP + H(+) [RHEA:24674]
  uridine + ATP = UMP + ADP + H(+) [RHEA:16825]

Sub-pathway: uracil from uridine (phosphorylase route)
Step 1 of 1: uridine phosphorylase (EC 2.4.2.3); pyrimidine-nucleoside phosphorylase (EC 2.4.2.2). Genes: Upp1 (FORRUF_R11695, A0A7L0NVL3)
  uridine + phosphate = alpha-D-ribose 1-phosphate + uracil [RHEA:24388]

Pathway: UMP biosynthesis via salvage pathway (pyrimidine metabolism) in Formicarius rufipectus.
